# Lipid metabolism > lipid A biosynthesis > lipid-A-disaccharide synthase (LpxB)

Organism: Zea mays
Source: MapMan bin assignment (PLAZA 5.0)

Genes assigned to this bin (1):
- LOC100272521 (putative lipid-A-disaccharide synthase mitochondrial)

Identifier: 5.6.4
Parent bin: Lipid metabolism > lipid A biosynthesis
